Purine nucleoside salvage in Thiorhodococcus mannitoliphagus

Class: Purine metabolism. Proteins placed by automatic annotation (unreviewed entries).

Member: S-methyl-5'-thioinosine phosphorylase (EC 2.4.2.44). Genes: G3480_04460 (A0A6P1DQY9)
  S-methyl-5'-thioinosine + phosphate = 5-(methylsulfanyl)-alpha-D-ribose 1-phosphate + hypoxanthine [RHEA:30643]
